# not assigned > annotated (part 1 of 3)

Organism: Arabidopsis thaliana
Source: MapMan bin assignment (Mercator4 X4, Ensembl Plants 39)

Genes assigned to this bin (6381):
BOB1, AT1G62500, AT1G73620, AT3G16740, AT4G31740, AT5G17730, EMB506, AT2G07170, MGE1, AT2G17305, AT2G33705, AT3G58090, AT5G14700, AT4G07820, AT1G60110, AT5G24990, MYB31, SWEETIE, AT3G24020, AT2G41060, AT2G04041, ENODL11, AT2G42140, PHOS32, AT2G43550,
AT4G27740, AT1G29600, WPP3, CDI, AT4G20430, LCV2, GulLO2, AT5G06520, AT2G02148, AT5G51610, AT1G67390, AT1G16860, AT5G07860, AT1G26890, AT1G31390, AT5G41690, GH9B15, AT4G25580, HVA22D, HHP1, CBL7, AT2G03460, AT1G14185, PI4K GAMMA 4, AT3G59620,
NAI2, AT4G22580, AT4G14900, AT4G24930, LURE1.3, AT4G11373, LCR21, AT1G24060, AT5G53730, RD26, PEX11E, AT1G55000, FP3, AT5G20740, AT1G51320, PP2-B11, AT5G65340, GulLO5, AT5G53637, AT5G43140, AT3G62430, AT5G16120, AT4G05340, AT5G46877, AT3G18450,
AT5G08055, SELT, AT1G31370, AT1G20130, AT5G10150, AT5G02420, RTNLB3, AT2G48121, iqd2, AT3G58600, AT3G28223, AT2G07633, AT4G33170, AT3G04200, AT2G42460, RLP1, AT2G12280, AT1G56520, SCRL22, PEX11C, MAKR5, AT5G20640, AT4G37220, AT3G23870, ABI2,
AT4G11190, AT1G10585, AT3G07260, AT2G28605, TPX2, SDC, AT3G07310, AT3G21980, WPP2, AT5G48590, PI4K GAMMA 7, PUB24, AT2G21040, AT1G10890, AT1G76460, AT2G03280, AT3G13770, HINT4, AT2G23160, AT4G03470, IQD1, ARP9, AT1G24210, AT2G28330, AT3G17540,
FACE2, AT5G63440, AT4G16560, GRF13, AT3G15650, AT5G50630, AT1G50980, AT1G47300, AT3G44090, ENODL15, AT4G17280, AT1G77730, PP2-B4, AT1G18980, AT4G16195, AT2G45010, AT3G24870, AT3G50840, PDIL5-4, ADR1, AT3G11850, WIN2, GUS2, AT1G43245, AT5G66900,
AT2G33550, NUDT17, GP ALPHA 1, AT1G27220, LCR13, ATMG00320, AT5G63380, AT1G75960, PIRL9, Tic20-II, AT5G06130, FIP2, AT5G25320, AT4G21880, AT3G04900, AT3G16800, DRT102, AT4G05060, AT3G18470, AT1G64140, AT3G54730, AT2G29880, SCRL19, AT3G50150, AT3G14750,
AT5G54710, AT4G09950, AT5G41510, AT5G24750, TTL2, CIP7, AT1G78850, NUDT12, AT3G19515, AT2G16953, AT5G38570, NEK1, IAA5, AT2G20465, AT5G07670, AT5G62200, NUDT11, AT4G11210, AT2G14285, PDLP3, RPL24, NUDT7, LTP4, MVP1, AT1G08035,
AT4G19220, AT4G03340, TMN6, LSH5, IAA14, FAC19, AT3G03980, AT1G66610, AT1G12615, AT5G25590, AT3G15570, CBL9, AT4G02740, ML5, AT5G62623, AT1G69160, MIZ1, AT1G29380, AT4G13800, AT2G30270, AT5G14130, AT2G13542, AT4G19190, AT3G18500, CBL6,
AT1G66330, PDX1L4, PDF1.4, AT1G01670, AT5G46970, SRC2, AT2G45630, AT4G11393, AT1G12300, AT1G56220, AT3G10260, AT3G22490, AT5G37840, AT3G25480, AT1G14500, TBL9, AT1G52070, AT4G28770, AT2G37400, AT5G27260, PUM7, AT3G49980, AT5G44950, AT2G25130, CIP1,
AT1G36020, AT4G02735, GLOX1, AT5G40680, AT2G30933, AT4G16230, AT1G79780, AT4G34780, AT1G66320, AT3G27331, AT1G76280, PDE337, AT4G05460, AT3G57640, AT1G49640, AT5G03870, AT1G52110, MLO11, LCR51, AT5G55150, AT5G55510, AT2G21690, AT1G54870, AGL16, AT5G50423,
HVA22C, AT4G09465, AT3G49440, AT3G21910, AT5G24210, AT1G14960, AT1G50180, AT2G15320, AT2G40995, ATMG00240, AT5G23480, RLP27, AT1G32415, AT5G38392, UBC37, AT3G60960, DRP4C, EXPB4, CA1, AT1G10330, IAA20, AT5G53090, RPT2, IAA15, AT5G17580,
AT3G53560, AT4G29370, CID9, AT4G17800, HVA22B, AT5G59770, AT2G03932, ICME-LIKE2, SEU, AT1G10586, AT2G34280, AT1G61300, NSI, SERPIN1, emb2076, AT3G44060, SCRL24, SCAMP4, AT3G03847, AT1G16830, PP2-B2, AT3G57590, AT3G08620, CPR1, AT5G41830,
OFP17, CXIP4, AT5G48620, CDC48, AT1G52320, AT3G13650, J20, AT3G21170, AT1G02060, AT4G38040, TTA2, AT1G18910, AT2G07777, AT2G04037, AT4G03480, AT2G17280, AT3G03730, AT5G54980, PEX11A, AT1G27820, AT1G52490, SFH12, OPS, AT1G80960, AT4G19940,
TPR14, AT2G22660, AT5G38270, AT1G61100, AT3G21920, AT1G78260, AT2G03933, AT5G48290, AT3G59910, AT4G05620, AT1G29200, AT5G38730, AT2G13960, AT1G33612, AT5G22720, LTI78, AT2G16365, CHIL, AT5G38200, AT3G23633, RLP35, AT1G38065, AT1G47920, PEP, MES11,
AT4G28480, AT1G53870, AT4G36840, AT1G80530, KASI, ATMG00820, AT3G24880, HOL1, VIM1, AT3G47150, AT5G02650, AT3G24040, AT5G50120, SPH8, AT2G32320, AT3G53850, AT1G72960, AT4G09340, AT5G66520, AT5G15300, AT3G52870, AT3G56780, AT3G21210, AT4G05540, EXL6,
AT1G06270, PRSL1, AT5G05990, GRF5, AT1G66870, AT3G25880, AT3G20280, AT5G56430, AT2G38640, AT5G17165, AT1G55880, SESA5, LEA7, AT5G52740, RPP27, TBL18, ABCB27, AT3G02250, AT4G34600, AT1G78470, AT2G16505, AT4G08535, AT3G03030, LSH2, AT1G77010,
BCA5, AT2G39620, AT2G17670, AT4G31060, AT4G09467, AT5G44850, CID3, AT2G33200, AT3G56060, LCR31, PAP29, AT2G30310, FAF4, AT1G78310, PnsL1, RLP16, AT5G51160, AT1G12620, AT1G30990, AT2G30385, AT4G24974, KRP2, BAP1, AT3G06000, AT3G46240,
AT5G37040, AT5G44820, APRR4, AT2G38380, AT1G64010, AT5G14370, CW9, AT3G22710, ENODL13, AT4G11940, AT1G53110, AT5G28340, AT4G10190, AT5G09820, AT1G17630, SAP10, RLP25, AT1G60060, AT2G26390, AT4G20095, AT5G18320, AT3G48880, AT3G10915, BPM5, ORP1B,
AT1G70970, AT4G27480, AT4G15545, TFIIS, PUM22, BRX, AT2G06000, AT1G11040, AT1G09320, AT5G38130, AT2G21030, AT3G15430, AT4G33700, AT5G27750, AT5G42170, AT5G02920, AT3G06920, AT3G52030, AT5G45180, AT3G48620, AT3G24513, AT2G36240, AT4G26650, AT3G06035, AT4G29750,
AT3G11320, AT5G03000, AT1G20735, AT3G61030, GDU3, AT4G26450, AT3G59930, emb1692, AT1G22290, pBRP2, AT5G62510, AT3G27680, AT5G58390, AT4G13790, AT3G58310, AT1G02330, AT1G80580, AT5G03380, AT5G46890, DAR6, AT5G47360, PDE320, AT3G08000, GLTP3, AT3G16880,
CXE17, AT4G01410, FBS4, AT5G23100, AT5G65490, IQD28, APRL4, CHIA, RTNLB13, AT3G19085, AT2G30020, RLP34, LCR45, AT2G06420, AT5G51470, AT5G02990, MOM, AT1G33600, AT3G21990, AT2G41415, AT5G65920, AT3G18020, AT4G38310, AT1G59630, AT4G28010,
AT5G60050, AT4G26800, AT5G27495, SCRL18, AT3G56140, EMB976, AT3G50170, AT5G22794, AT4G22390, PUM6, AT2G07739, AT2G19850, MES1, AT1G49990, AT1G47610, AT4G14270, AT5G48595, AT1G16520, LEA18, BTI2, AT1G09935, AT1G18485, AT2G21010, AT1G09480, AT4G22212,
AT1G47390, PIP, TET16, AT5G26330, AT1G63630, AT1G47350, AT3G53550, AT3G48940, UBC13, SCRL15, AT1G64680, AT1G10490, AT5G55950, AT2G14080, AT2G04865, AT5G19390, AT3G23955, AT5G44550, AT2G39415, AT4G30940, PI-4KBETA1, AT4G30830, AT3G08505, AT1G13910, AT1G01320,
AT5G16640, TTG1, AT4G16540, AT5G59600, AT1G28700, CYP702A6, AT1G13605, J3, AT2G28580, AT4G29270, PUB17, AT1G22950, AT5G51400, MAP65-7, AT1G62350, AT4G12500, NIH, AT5G57580, AT2G23060, AT5G17980, SDE5, AT2G22030, AT4G20570, GDU4, AT3G15810,
AT3G56670, AT3G04590, HPL1, AT2G12290, AT1G45100, GH9B17, AT3G58300, AT5G55565, FAP1, AT4G19191, AT2G04440, AT1G76270, AT3G46730, RDR1, AT4G11521, ATMG00300, AT1G29490, AT3G47660, AT5G14500, AT3G60990, AT1G77660, AT3G01930, CID11, AT1G65352, AT2G43580,
AT4G25150, AT1G54790, AT3G58220, AT4G24300, AT4G08210, DAA1, MAP1B, AT5G18470, AT5G41640, IAA34, AT1G31790, AT4G14820, AT4G10603, AT2G29170, AT1G66480, VAP27-1, AT3G44695, SDR2, AT4G39290, RST1, AT4G20080, HR3, AT3G26820, AT4G39530, MO1,
AT1G67340, MLO9, AT4G12810, AT5G03700, AG, AT5G54620, AT2G29930, EMB1674, AT5G56369, AT5G65685, AT4G11670, AT3G17675, ACR9, AT1G70860, AT1G13230, AT4G26480, AT2G33680, AT3G06180, AT4G11290, AT3G19320, LCR19, AT4G15620, UNE7, AT1G05080, AT2G18010,
AT1G75620, AT5G47210, AT5G03980, CYCB2;4, AT1G62630, MBD6, AT1G10320, AT2G30780, CSLB04, AT5G67430, SAP5, AT3G62540, AT1G32760, AT3G10970, AT1G04970, AT4G36120, AT2G32790, LCR5, LHCB4.2, 3xHMG-box1, AT4G14170, AT1G16905, AT3G01580, CMPG1, LCR43,
AT2G36325, AT3G09490, LLG1, SR45a, AT2G03937, SRP3, AT4G39170, PP2-A10, AT1G24800, LOV1, AT3G47020, AT3G24710, AT5G18340, AT1G62880, AT4G33780, AT5G63990, LCR30, AT1G76440, AT1G47470, SKIP6, AT2G32750, TBL30, AT1G65690, AT5G56370, AT3G26870,
AT1G12870, AT2G38370, AT1G52660, AT3G21120, MYBC1, PPAN, AT3G25505, AT1G21810, SDG11, PHI-1, AT5G51920, AT1G64180, AT5G10880, AT1G09680, RanBPM, AT1G21480, AT1G05785, BBX31, AT5G53260, AT2G18980, AT2G47245, CSN5B, BRG2, AT5G06450, AT2G43445,
AT1G32740, DAR7, WRNEXO, UBP1A, GLP8, CYP71A28, AT3G23510, PUM10, LCR50, AT2G47410, AT2G05642, GUS1, AT5G28010, AT1G65780, GEK1, ECP63, AT3G11530, CSLB01, AT5G60610, AT3G13160, AT5G15670, AT3G22345, LCR27, CXE5, ABCI19,
AT1G58602, AT3G24255, AT5G37140, AT1G53360, AT5G15280, AT3G23260, AT2G40480, AT3G28850, SDF2, AT2G33435, RLP51, AT3G28870, AT1G64580, SRD2, AT2G46170, AT4G22660, AT1G73040, PRAF1, AT2G01680, DUF6, GH3.9, AT2G25370, AT1G50140, RLP47, CBSX4,
AT1G30870, AT3G21600, DD11, RLP14, AT2G16290, AT1G63250, AT4G19865, AT2G19920, AT1G62760, AT3G23360, AT2G17850, AT4G16880, AXR3, ATMG00810, CEL5, AT3G50160, AT3G14730, AT1G51200, DRB5, RLP40, LURE1.1, AT2G23360, AT1G33870, AT4G03625, AT1G53023,
PRN, AT3G47380, AT1G51370, AT2G27800, AT3G03370, AT5G37860, TET5, AT3G61560, AT3G59290, PP2-B5, AT4G13650, GUS3, LTI65, AT5G42235, COR15B, MES8, AT1G28260, AT4G12820, AT5G28460, AT1G71015, RHF1A, FRL1, AT3G24730, AT4G25260, AT1G71280,
LOJ, AT4G00955, AT5G48130, AT3G46280, AT1G29500, AT5G46090, HHP2, AT3G01210, AT4G08330, AT5G25290, GH9B6, AT3G48760, AT3G26370, AT1G47480, AT5G40070, LPPepsilon2, AT4G01640, AT1G20880, CRL, AT4G39960, CYP716A2, AT2G03610, AT5G22540, AT5G40720, AT2G21210,
DGAT3, AT1G13040, AT4G02733, COV1, AT4G12740, AT1G75920, LARP1c, SCRL12, AT1G55650, ATMG01000, AT1G52590, AT4G21170, AT3G28430, AT1G12130, AT3G26000, AT1G52810, AT4G26680, AT5G23350, TET14, PIRL5, DI21, AT4G36945, DI19, AT1G22040, AT1G29710,
AT1G04880, AT2G25980, NERD, AT4G15970, AT3G22333, AT2G37540, Prx37, MSRB9, AT3G27390, AT2G34700, AT4G27280, AT3G19230, AT1G20120, ATMG01290, GDU7, AT4G27050, AT2G20740, AT3G59160, UVH1, AT5G18940, PP2-B8, ALPHA-SNAP2, AGL31, AT3G21970, AT5G35740,
AT5G36228, VIM2, NUDT21, AT5G22560, AT2G46910, AT5G15500, SRO2, AT1G23970, PCR2, AT2G21725, AT3G14220, AT1G69825, AT1G50350, AT4G39150, AT4G01400, LUL3, AT2G17723, SAG101, AT5G42450, AT4G09435, AT5G43660, AT1G56233, AT5G54090, AT3G45950, GLTP1,
SPX1, AT5G61910, 3xHMG-box2, AT1G19470, VSP1, AT4G03140, AT3G50090, AT5G52610, MCT2, AT1G08710, ERCC1, AT4G01990, AT5G25580, AT1G13608, QUA1, LIP1, AT2G10553, AT1G12490, SAG21, LCR85, AT3G51710, AT2G30700, AT3G43120, AT3G58250, AT2G30600,
AT2G28815, NFXL2, AT1G11710, AT2G45540, AT2G47970, AT2G25010, AGP20, AT5G36001, GH9B16, AT3G21490, AT4G17950, AT3G14205, AT3G25950, AT5G03250, AT4G15450, AT3G23470, AT1G56290, AT3G54160, AT3G46710, AT5G13360, AT5G32670, AT2G19380, GLTP2, AT5G24940, AT5G06030,
AT4G23680, AT1G59030, AT3G62310, AT3G04540, UCC1, PAP23, AT5G51590, AT3G14920, AT3G06390, AT2G27480, AT1G17350, DRB3, AT4G12530, AT1G33170, AT5G11470, RLP22, AT4G39580, FQR1, LCR33, AT1G63400, CAM9, AT1G58390, AT3G49142, EMB3108, AT4G22170,
AT1G66290, AT4G30660, LTI30, AT3G21660, AT2G43730, EMB2744, AT1G57565, AT5G56560, AT2G04046, PDLP4, ATMG00610, GDU1, AT5G42360, AT3G28410, AT1G51380, RBP47C, AT5G19670, AT1G57570, AT5G61050, AT4G38065, AT4G19930, EDA39, AT3G56891, AT1G23960, AT2G41451,
AT5G58530, AT5G10370, AT5G18390, AT3G23200, UVH3, AT5G08510, ESC, AT2G20070, AT1G64107, AT3G49070, AT4G01700, AT3G47140, AT2G35380, ENODL16, AT4G22240, AT5G61530, AT3G59660, AT2G07708, AT4G08260, PIRL8, AT5G38565, LCR1, SPI, AT4G18260, AT1G31510,
NUDT3, AT5G07710, AT5G60560, ATMG00870, AT1G16940, AT4G02200, AT1G32880, AGL105, AGG3, AT3G21960, AT4G12545, AT1G75800, AT5G12150, AT5G39493, AT4G21650, ATMG00670, DPD1, AT3G16900, MCT1, AT4G34800, AT4G35985, AT3G18420, ATMG00770, AT3G26920, AT2G40710,
AT1G20530, AT5G04020, AT5G37070, AT3G47030, ATOBGM, AT4G03030, AT3G17570, AT1G61410, SRG3, AT3G42180, AT1G10250, LCR60, ATMG00760, PHB7, DAR5, AT3G04250, AT4G27220, AT5G02140, AT4G09464, AT3G46260, PUX5, AT1G32375, AT1G17545, TCH3, LEA,
AT3G05775, LTP6, AT3G08750, AT4G20670, AT5G44270, AT1G74750, AT2G22930, AT4G14100, AT4G18253, AT2G05430, AT3G46350, RIK, CSLG3, AT1G59550, AT2G39040, AT3G02030, AT5G48205, AT4G13200, PP2-A2, AT4G04370, NTMC2T4, AT5G53270, GDU6, CYL1, AT2G22807,
AT1G63390, SBI1, AT4G08640, AT2G26190, AT1G17080, AT4G10650, AT4G20560, AT2G30220, AT1G67330, AT3G51250, RKP, NSP5, AT5G57830, AT3G58480, ycf2, NAKR1, PGR7, AT4G20590, AT4G18920, emb1974, AT5G06470, AT5G26990, AT3G59070, AT4G22760, AT2G31550,
IQD6, AT4G33640, BPM3, AT2G39355, TTL1, SVL2, AT1G13930, AT1G67530, AT5G61290, AT1G48390, AT4G36100, AT3G51200, AT2G03955, AT3G04660, C/VIF1, AT4G23420, AT3G58230, AT3G02930, AT1G36030, AT4G33420, AT1G03990, AT5G59305, AT1G57906, LARP6b, AT2G04020,
AT5G50890, AT2G37240, AT1G58265, AT1G48405, AT1G45063, AT1G05577, CSLG2, AT3G50140, LOH1, AT1G72275, AT2G36430, AT1G44160, AT3G58880, AT1G20750, AT1G01080, AT2G03931, TEL1, AT4G39570, RXW8, AT2G35030, AT2G19050, BLT, BRG3, AT3G61080, HIPP21,
AT5G07800, CBL5, SAG20, MRL1, NSL1, AT2G02750, AT1G74150, AP1, AT1G15480, AT5G10625, AT1G58310, MLP329, AT5G56800, AT2G03550, AT3G13224, AT1G52650, AT4G39240, PLAT1, AT1G33790, AT1G20690, ABCE3, ARP4A, AT3G13820, AT2G45180, AT1G47317,
SRO5, AT4G25835, OBE1, CP12-1, RECQI1, AT1G28660, PUB23, AT5G27300, AT3G29375, AT5G16420, AT3G07930, AT1G75760, AT3G17155, AT1G24530, AT1G74250, FUS9, PMR5, AT1G54070, AT3G47480, AT5G56452, XSP1, AT5G40490, AT2G18750, WCRKC1, AT4G19440,
AHL18, AT3G60690, AT2G36815, PP2-A3, AT3G60270, AT2G35330, ATCSA-1, NIP3;1, AT4G09090, AT2G07719, AT1G15140, AHL19, NEET, PAP7, MBP2, AT3G61360, AT3G23620, AT3G29050, AT3G22810, AT4G35850, AT2G38600, PUM17, AT5G04780, AT4G26485, PES2,
AT3G49970, AT4G18596, AT3G05260, AT1G30920, AT1G09390, AT5G43920, AT3G14780, AT4G13965, AT3G55290, AT5G60553, AT3G17380, AT1G31850, AT3G03430, AT5G09315, AT5G08560, AT5G60370, AT3G44080, AT3G51390, AT5G16285, AT3G46270, AT1G46912, AT1G26270, TPR10, AT1G68470, AT4G19260,
GRF11, AT2G34123, AT1G48400, AT5G45920, AT2G44710, UBC23, AT1G14930, GCL1, AT2G20625, SYTA, ATMG00750, ICK5, AT5G06570, OFP9, AT5G58750, LARP1b, AT4G05497, GLL22, AT5G41890, CP12-2, AT5G62340, MBD12, NIG, AT2G16660, AT1G52630,
AT1G50050, AT5G62060, AT5G59105, AT3G04903, RLP53, AT2G20720, AT1G69840, AT1G73325, AT1G60610, AT3G49480, AT3G20180, AGL42, CBL3, AT4G32420, AT3G28950, AT1G64610, JR1, DJ1A, TSD2, AT2G31990, AT1G28080, SMP2, AT1G50620, AT1G17860, AT3G02960,
PAP14, AT1G22000, AT5G15010, AT2G24040, BFT, AT4G16470, AT5G37570, AT5G25200, AT5G53830, AT3G62730, AT5G15660, AT1G58280, BRX-LIKE3, AT1G61060, emb1417, AT1G78410, AT3G10300, AT1G01500, AT3G25670, AT5G12060, TXND9, AT4G01020, AT5G42680, PDF1.5, AT1G74580,
AT2G05260, AT1G34470, AT1G67480, LSU2, ARAB-1, AT5G03420, AT1G33930, CPR5, AT1G66130, AT4G29240, AMR1, AT5G12970, AT2G07695, AT3G06270, AT5G48990, AT3G58940, AT5G66910, AT3G58210, AT1G17340, AT3G54100, AT5G15980, MAKR2, PUM20, EMB1025, AT5G66240,
RAD52-1, AT1G74088, AT3G09030, AT5G05320, AT3G58340, LCR37, AT4G23960, UBA2A, AT1G05640, AT3G60790, AT5G53500, AT4G38062, IAA28, RFL1, AT3G53360, AT5G28180, ATMG00840, AT5G45950, AT2G18220, AT1G65080, AT1G63350, AT2G28680, FP6, AT1G14190, MYB28,
AT1G21770, MIRO3, PQL3, RLP26, PCAP1, AT2G15042, LAZ1, AT1G49750, AT5G09560, AT2G40990, CASP1, AT2G24692, AT3G24110, AT1G32410, AT5G13230, GPAT2, AT4G16680, LCR3, AT4G14390, RBP45B, AT5G66590, AT3G28570, AT1G26090, IKU1, LCR73,
LCR56, AT4G12410, JAL34, AT1G15330, AT4G22235, RID3, ATMG00690, AT1G53370, AT5G51130, ARIA, AT4G11410, PH1, ATX1, AT3G56840, MBD11, AT3G47120, GLP9, AT5G52430, AT1G19650, AT5G66720, KELP, AT5G52790, COR413-PM1, LCR16, AT4G03360,
AT3G06130, BRXL1, AT4G15930, GulLO3, AT4G09580, AT5G39890, MLP34, AT3G59200, EMB2785, AT1G45545, AT1G49570, MYB41, AT2G35460, UNE1, AT5G54130, MBD02, RR20, AT1G24200, AT5G61800, AGP30, AT1G77310, ACBP2, AT2G21520, AT2G04115, UBP1B,
LCR67, AT1G48740, AT3G17560, AT2G33640, APRL6, AT1G29420, AT5G01110, AT5G37900, AT1G78740, AT1G10745, AT1G24330, SIB1, AT5G14770, AT5G46025, AT3G58390, AT1G17360, AT2G23680, AT1G59675, SIB2, AT3G49210, AT2G26135, CRU2, ACYB-2, AT5G14050, GTE8,
AT4G08530, ARABIDILLO-2, AT2G28870, AT5G14510, AT1G63360, KMS2, AT1G63150, DOT4, AT4G38860, AT4G09190, AT1G61475, AT1G67170, AT5G06400, AT1G59218, AT3G62500, AT1G58090, HAG2, ETP2, AT5G51370, EARLI1, MBD9, AT1G76954, AT2G01240, AT2G25300, AT3G14030,
AT1G71360, AT5G44020, AT3G61750, DRH1, AT2G34150, AT3G11770, TET3, NUDT5, AT5G58400, AT3G44120, AT4G18375, ABCI10, AT5G18636, AT4G16165, RING, AT4G00300, AT1G54550, AT4G28790, UBC25, BCA3, CTF18, HVT1, AT3G23300, LSH3, ATMG01100,
AT1G34047, AT1G66490, AT3G62280, AT3G54740, AT2G30120, MBD8, AT4G29035, PIRL2, AT1G65710, AT5G28520, AT3G04130, AT1G12250, IAA9, AT3G02645, AT5G38960, AT1G53890, AT2G19893, RLP13, ACR3, AT1G27280, AT5G54790, IQD30, AT2G39920, HLL, AT3G59610,
AT2G43740, AT5G24275, AT1G30780, FBH4, SOS3, AT4G04790, AT5G49945, AT3G22421, AT4G14240, AR192, AT5G35950, AT3G06460, AT1G55840, LCR63, AT5G42850, AT5G39450, NTF2A, CRR4, AT2G37990, TI2, AT3G27090, AT4G22290, AT1G70960, AT2G40920, AT4G18820,
AT5G51845, AT1G09932, AT1G26795, AT2G04920, AT4G02310, ELP1, AT4G15720, AT4G14360, AT1G74875, AT2G21110, AT4G33870, RPF2, AT4G09462, AT3G57940, GLIP4, AT1G04150, DMP1, GLB1, AT1G21920, DOT3, AT1G22430, AT4G33290, AT5G19930, AT1G56080, AT1G66860,
AT1G69828, AT5G02590, AT4G34170, AT1G24000, AT1G32600, AT2G31150, GRF7, AT2G05910, AT5G38930, AT4G08190, JAG, AT5G25010, GL22, FCA, AT5G60570, SAP7, AT1G21540, NIMIN-3, AT5G02430, SVR3, emb1513, AT5G12100, PRMT10, AT5G53900, LCR36,
AT4G04555, AT3G17490, CB5LP, AT5G55050, DA1, GRF10, TBL35, ARL, AT2G15630, AT1G33880, TPR16, AT4G12100, AT3G49510, AT1G24130, AT4G27250, KAPP, AT2G13510, FAP2, AT4G18425, AT5G39560, AT1G77250, AT1G14780, AT5G52730, AT4G26555, AT4G30100,
CML42, ATMG01300, AT4G38290, AT5G05110, AT3G30805, AT1G13640, AT3G28510, AT1G54200, AT5G26320, AT3G15610, AT1G56400, AT2G03140, AT2G34370, MSRB5, PUM11, AT4G19970, AT3G16610, AT1G04390, AT5G52480, AT2G05400, A/N-InvC, AT2G07676, AT1G24881, NPY2, AT3G16590,
SAF1, AT5G24200, AT4G16270, MAP65-4, AT5G46030, AT3G56180, RLP33, AT1G03510, AT2G07773, AT1G63470, AT3G11290, EMB2217, DUF9, UGT73B4, AT3G18330, AT1G06250, AT5G28550, AT3G56270, AT1G26798, AT1G61200, AT2G24255, AT1G06470, ZPR1, AT1G65010, AT4G05430,
AT1G54860, AT2G42465, AT3G51530, AT2G36330, FRB1, PELPK1, AT5G18040, AtMT4b, RTM1, AT3G05727, AT2G42130, AT4G02660, AT5G41840, EMB2752, AT2G07689, AT1G10715, AT2G19010, AT1G74390, AT1G33900, AT1G53600, AT4G01995, AT3G23600, AT5G37050, AT4G17718, AT1G55690,
AT2G03980, CHR34, AT5G21970, PHOS34, ARFD1B, AT2G27730, EDA21, AT1G26930, AT3G29690, CSLB03, AT3G30300, AT3G61723, AT1G68300, LEA3, AT1G64840, AT1G79540, AT1G62270, MLP328, DYL1, AT5G56420, AXR4, AT2G22880, PRB1, AT1G28580, AT5G63700,
AT1G48285, AT2G07140, AT1G49030, AT3G03790, AT1G69818, AT5G04120, MES3, AT4G16555, AT1G45000, AT4G26340, AT5G01720, AT1G51538, AT4G38540, AT5G11350, LAZ5, AT5G50170, AT1G68270, GLIP2, PAP15, AT3G19560, AT4G32790, PROPEP4, AT1G53025, AT1G06923, AT5G05090,
AT2G41480, AT5G39920, AT4G22430, AT4G22214, AT1G67760, AT5G49700, AT5G27920, AT3G02300, AT2G32295, AT2G04830, OTP87, ARABIDILLO-1, AT4G16220, AT5G47800, AT2G26860, AT3G48460, AT1G59780, AT5G20430, AT5G39365, AT5G05400, AT1G32780, EMB975, AT3G59440, AT1G05770, AT3G25510,
NUDT9, AT1G13680, AT1G52770, AT1G49015, AT2G17030, RUS1, LCR7, AT5G17750, AT5G08460, AT1G17270, RPP8, AT1G19750, AT1G66852, ACR4, AT3G57620, AT5G40900, AT3G13830, EMB2654, AT1G28500, AT2G45820, MOS1, IAA31, EXL3, AT5G06730, AT5G09240,
AT3G11310, MSRB3, AT5G54215, AT5G53610, DREB26, AT2G07835, TBL10, AT3G59150, ING1, AT2G45670, AT3G59230, AT5G55131, SAUR20, DIR1, AT5G07360, AT5G47300, AT3G26380, AT1G67150, AT3G22720, GER3, MBD13, ERD10, BCB, AT4G00165, AT1G56610,
AT3G01190, AT2G30615, AT1G70390, AT1G78880, DOT2, AT1G18460, AT3G58410, FAF3, AT1G31000, AT5G54820, AT4G34380, AT4G34810, EULS3, AT4G10630, AT4G34550, AT3G49220, MBD4, AT3G32280, LSH10, RWA2, AT1G32530, AT4G29420, LCR49, AT1G20490, AT3G58440,
AT4G00467, AT1G32610, AT5G56700, AT4G36960, AT3G20690, AT3G05730, LCR75, AT4G11040, DAU2, AT5G09290, BASL, AT1G28690, AT5G15120, AT4G09640, AGD11, AT5G01170, HR2, ATJ1, AT5G28310, AT4G35360, AT1G72160, AT2G31985, AT1G56500, AT5G41330, AT3G18050,
AT2G01740, SHV3, AT1G14580, HEN4, NIMIN-2, CP12-3, MAP65-9, AT5G27980, AT4G09200, AT5G10620, AT5G47160, AT3G03726, ANK6, AT5G57250, AT2G30300, AT2G35140, AT3G20270, AT1G21580, AT1G48280, AT4G24950, ATMG01275, SRFR1, ATS2, AT1G09490, AT4G39790,
AT3G59180, AT4G39590, AT5G06990, AT5G37490, AT5G65900, RLP55, 4CL8, AT5G44960, AT2G47020, AT5G35926, ATMG00450, AT1G60400, COR314-TM2, FAS4, SEN1, AT3G29830, AT5G49860, AT5G63630, AGL94, AT3G19910, AT1G29470, AT4G24350, AT3G03405, AT1G56670, CDC48B,
MAP70-4, LUL1, AT4G12790, AT5G16040, AT2G34930, AT5G63170, AT5G14610, LRS1, FPA, AT2G21090, AT2G05420, AT1G53930, SAUR68, AT4G33110, AT4G24320, RECQSIM, NET3B, AT4G39550, AT1G69710, AT1G35537, AT5G03905, ORP1D, AT4G39600, AT1G29100, AT5G48550,
AT2G41360, ATMG01180, AT5G36300, AT5G62370, ABCF4, AT1G32420, ANNAT1, PCR11, RLP44, AT4G14675, AT1G54540, MLO14, SYTB, ATRER1C1, AT3G18120, AT3G44800, AT5G38350, AT5G03020, AT3G20700, AT1G47980, ATRAD17, TBL8, AT2G38180, AT1G56230, AT3G27290,
UCL1, LTP2, AT2G35170, AATP1, AT1G58410, AT1G04645, AT1G47540, SAC9, AT2G40110, SYN2, TRANS11, AT1G71290, CXE12, AT4G14305, NUDX27, AT3G11990, AT2G05370, AT2G32880, AT3G22104, AT4G34215, AT2G12200, ATMG00130, SCAR4, AT3G44370, AT2G07732

Identifier: 35.1
Parent bin: not assigned
